Organism: Pseudoclavibacter caeni. Proteins placed by automatic annotation (unreviewed entries).

Sub-pathway: chorismate from D-erythrose 4-phosphate and phosphoenolpyruvate
Step 1 of 7: 3-deoxy-7-phosphoheptulonate synthase (EC 2.5.1.54). Genes: F8O02_03835 (A0A7C8BSQ8)
  D-erythrose 4-phosphate + phosphoenolpyruvate + H2O = 7-phospho-2-dehydro-3-deoxy-D-arabino-heptonate + phosphate [RHEA:14717]
Step 2 of 7: 3-dehydroquinate synthase (EC 4.2.3.4); shikimate kinase (EC 2.7.1.71). Genes: aroB (F8O02_03565, A0A7C8FJ41)
  7-phospho-2-dehydro-3-deoxy-D-arabino-heptonate = 3-dehydroquinate + phosphate [RHEA:21968]
  shikimate + ATP = 3-phosphoshikimate + ADP + H(+) [RHEA:13121]
Step 3 of 7: 3-dehydroquinate dehydratase (EC 4.2.1.10). Genes: aroQ (F8O02_03560, A0A7C8FRK3)
  3-dehydroquinate = 3-dehydroshikimate + H2O [RHEA:21096]
Step 6 of 7: 3-phosphoshikimate 1-carboxyvinyltransferase (EC 2.5.1.19). Genes: aroA (F8O02_04545, A0A7C8FR38)
  3-phosphoshikimate + phosphoenolpyruvate = 5-O-(1-carboxyvinyl)-3-phosphoshikimate + phosphate [RHEA:21256]
Step 7 of 7: chorismate synthase (EC 4.2.3.5). Genes: aroC (F8O02_03570, A0A7C8FQQ5)
  5-O-(1-carboxyvinyl)-3-phosphoshikimate = chorismate + phosphate [RHEA:21020]

Pathway: chorismate biosynthesis (metabolic intermediate biosynthesis) in Pseudoclavibacter caeni.
